Nucleotide Metabolism in Spirosoma rigui KCTC 12531
Subsystem of EMBL GEMs Spirosoma rigui KCTC 12531, a genome-scale metabolic model of Spirosoma rigui KCTC 12531. It holds 3 reactions and 3 genes.
The model file names no subsystems; reactions are grouped by the subsystem or pathway that their identifiers have in BiGG, VMH, KEGG or MetaCyc, so a group may be only a fragment of its pathway.

- AMP + Inorganic triphosphate ⇌ ADP + Diphosphate in the cytosol. Adenylate kinase (Inorganic triphosphate) (EC 2.7.4.3), encoded by B5M14_RS03635 [WP_080237423_1].
- CMP + H+ + H2O → Ammonium + UMP in the cytosol. CMP deaminase (EC 3.5.4.12), encoded by B5M14_RS15415 [WP_080241682_1].
- ATP + Ammonium + UTP → ADP + CTP + 2 H+ + Phosphate in the cytosol. CTP synthase  NH3 (EC 6.3.4.2), encoded by pyrG [WP_080239969_1].

Genes: B5M14_RS03635, B5M14_RS15415, pyrG